Organism: Hanamia caeni. Proteins placed by automatic annotation (unreviewed entries).

Sub-pathway: D-xylulose 5-phosphate from L-arabinose (bacterial route)
Step 1 of 3: L-arabinose isomerase (EC 5.3.1.4). Genes: araA (EFY79_04695, A0A3M9NMG1)
  beta-L-arabinopyranose = L-ribulose [RHEA:14821]
Step 2 of 3: ribulokinase (EC 2.7.1.16). Genes: EFY79_04715 (A0A3M9NN87)
  L-ribulose + ATP = L-ribulose 5-phosphate + ADP + H(+) [RHEA:22072]

Pathway: L-arabinose degradation via L-ribulose (carbohydrate degradation) in Hanamia caeni.
